Phenylacetate degradation in Microbacterium ulmi

Class: Aromatic compound metabolism. Proteins placed by automatic annotation (unreviewed entries).

Member: phenylacetate--CoA ligase (EC 6.2.1.30). Genes: paaF (HLA99_13410, A0A7Y2M1M0)
  2-phenylacetate + ATP + CoA = phenylacetyl-CoA + AMP + diphosphate [RHEA:20956]
